Pathway: Biotin metabolism - Bacillus paramycoides JYZ-SD5
KEGG pathway bpay00780
Organism: Bacillus paramycoides JYZ-SD5 (Prokaryotes > Bacteria > Bacilli > Caryophanales)
Genes are placed on KEGG's reference pathway by orthology. The organism may not use every step.
Only part of this genome's gene assignments is listed here.
Class: Metabolism > Metabolism of cofactors and vitamins

Reactions
  Malonyl-[acyl-carrier protein] => Malonyl-[acp] methyl ester. S-Adenosyl-L-methionine + Malonyl-[acyl-carrier protein] <=> S-Adenosyl-L-homocysteine + Malonyl-[acp] methyl ester (R09543, EC 2.1.1.197). Catalysed by malonyl-CoA O-methyltransferase: bioC (AAG068_20665).
  Malonyl-[acp] methyl ester => 3-Ketoglutaryl-[acp] methyl ester. Malonyl-[acp] methyl ester + Malonyl-[acyl-carrier protein] <=> 3-Ketoglutaryl-[acp] methyl ester + CO2 + Acyl-carrier protein (R10115, EC 2.3.1.179). Catalysed by 3-oxoacyl-[acyl-carrier-protein] synthase II: fabF (AAG068_06000).
  Glutaryl-[acp] methyl ester => 3-Ketopimeloyl-[acp] methyl ester. Glutaryl-[acp] methyl ester + Malonyl-[acyl-carrier protein] <=> 3-Ketopimeloyl-[acp] methyl ester + CO2 + Acyl-carrier protein (R10119, EC 2.3.1.179). Catalysed by 3-oxoacyl-[acyl-carrier-protein] synthase II: fabF.
  7,8-Diaminononanoate => Dethiobiotin. ATP + 7,8-Diaminononanoate + CO2 <=> ADP + Orthophosphate + Dethiobiotin (R03182, EC 6.3.3.3). Catalysed by dethiobiotin synthetase: bioD (AAG068_20680).
  8-Amino-7-(carboxyamino)nonanoate => Dethiobiotin. 8-Amino-7-(carboxyamino)nonanoate + ATP <=> Dethiobiotin + ADP + Orthophosphate (R12934, EC 6.3.3.3). Catalysed by dethiobiotin synthetase: bioD.

Modules complete in this genome
  Pimeloyl-ACP biosynthesis, BioC-BioH pathway, malonyl-ACP => pimeloyl-ACP (M00572)
